Organism: Trifolium pratense
Source: MapMan bin assignment (PLAZA 5.0)

Glucosylceramidase (1):
TPR.G1596

Ceramidase activities (8):
TPR.G37127, TPR.G13000, TPR.G26666, TPR.G30126, TPR.G3071, TPR.G1237, TPR.G37038, TPR.G14382

Sphingosine kinase (1):
TPR.G36758

Sphingosine-1-phosphate lyase (1):
TPR.G2913

MapMan bin: Lipid metabolism > lipid degradation > sphingolipid degradation
Identifier: 5.7.5
Parent bin: Lipid metabolism > lipid degradation
Child terms with annotated genes: Lipid metabolism > lipid degradation > sphingolipid degradation > glucosylceramidase (GCD) (1); Lipid metabolism > lipid degradation > sphingolipid degradation > ceramidase activities (8); Lipid metabolism > lipid degradation > sphingolipid degradation > sphingosine kinase (1); Lipid metabolism > lipid degradation > sphingolipid degradation > sphingosine-1-phosphate lyase (1)
